IMP biosynthesis via de novo pathway in Kocuria palustris PEL

Class: Purine metabolism. Proteins placed by automatic annotation (unreviewed entries).

Sub-pathway: IMP from 5-formamido-1-(5-phospho-D-ribosyl)imidazole-4-carboxamide
Step 1 of 1: IMP cyclohydrolase (EC 3.5.4.10); phosphoribosylaminoimidazolecarboxamide formyltransferase (EC 2.1.2.3). Genes: purH (C884_01298, M2XSW6)
  IMP + H2O = 5-formamido-1-(5-phospho-D-ribosyl)imidazole-4-carboxamide [RHEA:18445]
  (6R)-10-formyltetrahydrofolate + 5-amino-1-(5-phospho-beta-D-ribosyl)imidazole-4-carboxamide = 5-formamido-1-(5-phospho-D-ribosyl)imidazole-4-carboxamide + (6S)-5,6,7,8-tetrahydrofolate [RHEA:22192]

Sub-pathway: N(1)-(5-phospho-D-ribosyl)glycinamide from 5-phospho-alpha-D-ribose 1-diphosphate
Step 1 of 2: amidophosphoribosyltransferase (EC 2.4.2.14). Genes: purF (C884_01821, M2XWX4)
  5-phospho-beta-D-ribosylamine + L-glutamate + diphosphate = 5-phospho-alpha-D-ribose 1-diphosphate + L-glutamine + H2O [RHEA:14905]

Sub-pathway: N(2)-formyl-N(1)-(5-phospho-D-ribosyl)glycinamide from N(1)-(5-phospho-D-ribosyl)glycinamide (10-formyl THF route)
Step 1 of 1: phosphoribosylglycinamide formyltransferase 1 (EC 2.1.2.2). Genes: purN (C884_01299, M2YBA9)
  N(1)-(5-phospho-beta-D-ribosyl)glycinamide + (6R)-10-formyltetrahydrofolate = N(2)-formyl-N(1)-(5-phospho-beta-D-ribosyl)glycinamide + (6S)-5,6,7,8-tetrahydrofolate + H(+) [RHEA:15053]

Sub-pathway: 5-amino-1-(5-phospho-D-ribosyl)imidazole from N(2)-formyl-N(1)-(5-phospho-D-ribosyl)glycinamide
Step 1 of 2: phosphoribosylformylglycinamidine synthase (EC 6.3.5.3). Genes: purL (C884_01960, M2WG03), purS (C884_01958, M2YFZ9)
  N(2)-formyl-N(1)-(5-phospho-beta-D-ribosyl)glycinamide + L-glutamine + ATP + H2O = 2-formamido-N(1)-(5-O-phospho-beta-D-ribosyl)acetamidine + L-glutamate + ADP + phosphate + H(+) [RHEA:17129]
Step 1 of 2: phosphoribosylformylglycinamidine synthase (EC 6.3.5.3); glutaminase (EC 3.5.1.2). Genes: purQ (C884_01959, M2XEB9)
  N(2)-formyl-N(1)-(5-phospho-beta-D-ribosyl)glycinamide + L-glutamine + ATP + H2O = 2-formamido-N(1)-(5-O-phospho-beta-D-ribosyl)acetamidine + L-glutamate + ADP + phosphate + H(+) [RHEA:17129]
  L-glutamine + H2O = L-glutamate + NH4(+) [RHEA:15889]
Step 2 of 2: phosphoribosylformylglycinamidine cyclo-ligase (EC 6.3.3.1). Genes: purM (C884_01822, M2YFF6)
  2-formamido-N(1)-(5-O-phospho-beta-D-ribosyl)acetamidine + ATP = 5-amino-1-(5-phospho-beta-D-ribosyl)imidazole + ADP + phosphate + H(+) [RHEA:23032]

Sub-pathway: 5-amino-1-(5-phospho-D-ribosyl)imidazole-4-carboxylate from 5-amino-1-(5-phospho-D-ribosyl)imidazole (N5-CAIR route)
Step 1 of 2: 5-(carboxyamino)imidazole ribonucleotide synthase (EC 6.3.4.18). Genes: purK (C884_01020, M2XEV5)
  5-amino-1-(5-phospho-beta-D-ribosyl)imidazole + hydrogencarbonate + ATP = 5-carboxyamino-1-(5-phospho-D-ribosyl)imidazole + ADP + phosphate + 2 H(+) [RHEA:19317]
Step 2 of 2: 5-(carboxyamino)imidazole ribonucleotide mutase (EC 5.4.99.18). Genes: purE (C884_01021, M2WGG2)
  5-carboxyamino-1-(5-phospho-D-ribosyl)imidazole + H(+) = 5-amino-1-(5-phospho-D-ribosyl)imidazole-4-carboxylate [RHEA:13193]

Sub-pathway: 5-amino-1-(5-phospho-D-ribosyl)imidazole-4-carboxamide from 5-amino-1-(5-phospho-D-ribosyl)imidazole-4-carboxylate
Step 1 of 2: phosphoribosylaminoimidazolesuccinocarboxamide synthase (EC 6.3.2.6); phosphoribosylamine--glycine ligase (EC 6.3.4.13). Genes: purD (C884_01817, M2YFF3)
  5-amino-1-(5-phospho-D-ribosyl)imidazole-4-carboxylate + L-aspartate + ATP = (2S)-2-[5-amino-1-(5-phospho-beta-D-ribosyl)imidazole-4-carboxamido]succinate + ADP + phosphate + 2 H(+) [RHEA:22628]
  5-phospho-beta-D-ribosylamine + glycine + ATP = N(1)-(5-phospho-beta-D-ribosyl)glycinamide + ADP + phosphate + H(+) [RHEA:17453]

Sub-pathway: formate from 10-formyl-5,6,7,8-tetrahydrofolate
Step 1 of 1: formyltetrahydrofolate deformylase (EC 3.5.1.10). Genes: purU (C884_01509, M2WAW9), purU (C884_00210, M2YDD9)
  (6R)-10-formyltetrahydrofolate + H2O = (6S)-5,6,7,8-tetrahydrofolate + formate + H(+) [RHEA:19833]
